# RNA biosynthesis > transcriptional regulation > C2C2 transcription factor superfamily > transcription factor (DOF)

Organism: Acer truncatum
Source: MapMan bin assignment (PLAZA 5.0)

Genes assigned to this bin (23):
Atru.chr1.3656, Atru.chr10.1668, Atru.chr10.1843, Atru.chr10.1844, Atru.chr10.1953, Atru.chr11.1769, Atru.chr12.2274, Atru.chr12.2283, Atru.chr12.458, Atru.chr13.2250, Atru.chr13.599, Atru.chr2.1539, Atru.chr3.1211, Atru.chr3.3719, Atru.chr3.3860, Atru.chr3.439, Atru.chr3.449, Atru.chr5.708, Atru.chr8.186, Atru.chr8.1959, Atru.chr9.1917, Atru.chr9.2481, Atru.chr9.449

Identifier: 15.5.1.5
Parent bin: RNA biosynthesis > transcriptional regulation > C2C2 transcription factor superfamily
